EMBL GEMs Thermovirga lienii DSM 17291: Tyrosine, Tryptophan, and Phenylalanine Metabolism
Organism: Thermovirga lienii DSM 17291
22 reactions and 29 genes.
The model file names no subsystems; reactions are grouped by the subsystem or pathway that their identifiers have in BiGG, VMH, KEGG or MetaCyc, so a group may be only a fragment of its pathway.

- D-Erythrose 4-phosphate + H2O + Phosphoenolpyruvate → 2-Dehydro-3-deoxy-D-arabino-heptonate 7-phosphate + Phosphate in the cytosol. 3-deoxy-D-arabino-heptulosonate 7-phosphate synthetase (EC 2.5.1.54), encoded by WP_014164011.1.
- 2-Dehydro-3-deoxy-D-arabino-heptonate 7-phosphate → 3-Dehydroquinate + Phosphate in the cytosol. 3-dehydroquinate synthase (EC 4.2.3.4), encoded by WP_014164006.1.
- 3-Dehydroquinate → 3-Dehydroshikimate + H2O in the cytosol. 3-dehydroquinate dehydratase, irreversible (EC 4.2.1.10), encoded by WP_014162419.1.
- 3-Dehydroshikimate + H+ + Nicotinamide adenine dinucleotide phosphate - reduced ⇌ Nicotinamide adenine dinucleotide phosphate + Shikimate in the cytosol. Shikimate dehydrogenase (EC 1.1.1.282), encoded by WP_014164008.1.
- ATP + Shikimate → ADP + H+ + Shikimate 5-phosphate in the cytosol. Shikimate kinase (EC 2.7.1.71), no gene assigned.
- Phosphoenolpyruvate + Shikimate 5-phosphate ⇌ 5-O-(1-Carboxyvinyl)-3-phosphoshikimate + Phosphate in the cytosol. 3-phosphoshikimate 1-carboxyvinyltransferase (EC 2.5.1.19), encoded by WP_014164009.1 or WP_014164010.1.
- 5-O-(1-Carboxyvinyl)-3-phosphoshikimate → Chorismate + Phosphate in the cytosol. Chorismate synthase (EC 4.2.3.5), encoded by WP_014164007.1.
- Chorismate + L-Glutamine → Anthranilate + L-Glutamate + H+ + Pyruvate in the cytosol. Anthranilate synthase (EC 4.1.3.27), encoded by WP_014163960.1 or WP_014163961.1 or (WP_014163960.1 and WP_014163961.1).
- Anthranilate + 5-Phospho-alpha-D-ribose 1-diphosphate → Diphosphate + N-(5-Phospho-D-ribosyl)anthranilate in the cytosol. Anthranilate phosphoribosyltransferase (EC 2.4.2.18), encoded by WP_014163959.1 or WP_014163960.1 or WP_014163961.1.
- N-(5-Phospho-D-ribosyl)anthranilate → 1-(2-Carboxyphenylamino)-1-deoxy-D-ribulose 5-phosphate in the cytosol. Phosphoribosylanthranilate isomerase (irreversible) (EC 5.3.1.24), encoded by WP_014163957.1.
- 1-(2-Carboxyphenylamino)-1-deoxy-D-ribulose 5-phosphate + H+ → C'-(3-Indolyl)-glycerol 3-phosphate + CO2 + H2O in the cytosol. Indole-3-glycerol-phosphate synthase (EC 4.1.1.48), encoded by WP_014163958.1.
- C'-(3-Indolyl)-glycerol 3-phosphate + L-Serine → Glyceraldehyde 3-phosphate + H2O + L-Tryptophan in the cytosol. Tryptophan synthase (indoleglycerol phosphate) (EC 4.2.1.20), encoded by WP_014163776.1 or (WP_014163955.1 and WP_014163956.1).
- H2O + L-Tryptophan ⇌ Indole + Ammonium + Pyruvate in the cytosol. Tryptophanase (L-tryptophan) (EC 4.1.99.1), encoded by WP_014163476.1.
- Indole + L-Serine → H2O + L-Tryptophan in the cytosol. Tryptophan synthase (indole) (EC 4.2.1.20), encoded by WP_014163956.1.
- 2-Oxoglutarate + L-Phenylalanine ⇌ L-Glutamate + Phenylpyruvate in the cytosol. Phenylalanine transaminase (EC 2.6.1.9), encoded by WP_014162356.1 or WP_014162538.1 or WP_014162965.1 or WP_014162984.1 or WP_014163328.1 or WP_014163611.1 or WP_014163790.1 or WP_014163791.1 or WP_014163918.1 or WP_041445747.1.
- 2-Oxoglutarate + L-Tyrosine ⇌ 3-(4-Hydroxyphenyl)pyruvate + L-Glutamate in the cytosol. Tyrosine transaminase (EC 2.6.1.1, 2.6.1.5, 2.6.1.57), encoded by WP_014162356.1 or WP_014162538.1 or WP_014162984.1 or WP_014163328.1 or WP_014163611.1 or WP_014163790.1 or WP_014163918.1 or WP_041445747.1.
- 3-(4-Hydroxyphenyl)pyruvate + Coenzyme A + Ferredoxin (oxidized form 4:2) ⇌ CO2 + H+ + 4 Hydroxyphenylacetyl CoA C29H42N7O18P3S + Ferredoxin (reduced form 4:2) in the cytosol. Indolepyruvate ferredoxin oxidoreductase (hydroxyphenylpyvurate), encoded by WP_014162676.1 and WP_041445932.1.
- Coenzyme A + Phenylpyruvate + Ferredoxin (oxidized form 4:2) ⇌ CO2 + H+ + Phenylacetyl-CoA + Ferredoxin (reduced form 4:2) in the cytosol. Indolepyruvate ferredoxin oxidoreductase (phenylpyvurate), encoded by WP_014162676.1 and WP_041445932.1.
- Coenzyme A + Indolepyruvate + Ferredoxin (oxidized form 4:2) ⇌ CO2 + H+ + Ferredoxin (reduced form 4:2) + S-2-(indol-3-yl)acetyl-CoA in the cytosol. Indolepyruvate ferredoxin oxidoreductase, encoded by WP_014162676.1 and WP_041445932.1.
- Chorismate → Prephenate in the cytosol. Chorismate mutase (EC 5.4.99.5), encoded by WP_041445824.1.
- Nicotinamide adenine dinucleotide + Prephenate → 3-(4-Hydroxyphenyl)pyruvate + CO2 + Nicotinamide adenine dinucleotide - reduced in the cytosol. Prephenate dehydrogenase (EC 1.3.1.12), encoded by WP_014164010.1.
- H+ + Prephenate → CO2 + H2O + Phenylpyruvate in the cytosol. Prephenate dehydratase (EC 4.2.1.91), encoded by WP_041445824.1.